Organism: Cenchrus purpureus
Source: MapMan bin assignment (PLAZA 5.0) (part 3 of 3)

EC_2 transferases, continued:
GWHGAORA042082, GWHGAORA052270, GWHGAORA003650, GWHGAORA021136, GWHGAORA055639, GWHGAORA015958, GWHGAORA016660, GWHGAORA031085, GWHGAORA064974, GWHGAORA035351, GWHGAORA001525, GWHGAORA029737, GWHGAORA016818, GWHGAORA008332, GWHGAORA057480, GWHGAORA021352, GWHGAORA040543, GWHGAORA011266, GWHGAORA010962, GWHGAORA060796, GWHGAORA047824, GWHGAORA007843, GWHGAORA015644, GWHGAORA037537, GWHGAORA032220,
GWHGAORA005049, GWHGAORA048807, GWHGAORA000939, GWHGAORA047381, GWHGAORA021131, GWHGAORA001080, GWHGAORA044184, GWHGAORA064737, GWHGAORA000158, GWHGAORA023259, GWHGAORA064908, GWHGAORA043863, GWHGAORA025596, GWHGAORA017792, GWHGAORA051493, GWHGAORA032295, GWHGAORA007971, GWHGAORA009331, GWHGAORA041086, GWHGAORA057396, GWHGAORA003630, GWHGAORA057358, GWHGAORA020978, GWHGAORA016290, GWHGAORA010926,
GWHGAORA012555, GWHGAORA054722, GWHGAORA034627, GWHGAORA011394, GWHGAORA002192, GWHGAORA038601, GWHGAORA008094, GWHGAORA035843, GWHGAORA047165, GWHGAORA063856, GWHGAORA031693, GWHGAORA059054, GWHGAORA048898, GWHGAORA028836, GWHGAORA031282, GWHGAORA001595, GWHGAORA019693, GWHGAORA019133, GWHGAORA033475, GWHGAORA028880, GWHGAORA035554, GWHGAORA040276, GWHGAORA011529, GWHGAORA064656, GWHGAORA035974,
GWHGAORA062988, GWHGAORA027755, GWHGAORA046575, GWHGAORA006820, GWHGAORA050305, GWHGAORA028531, GWHGAORA063383, GWHGAORA009296, GWHGAORA029072, GWHGAORA052945, GWHGAORA051591, GWHGAORA042513, GWHGAORA007977, GWHGAORA018261, GWHGAORA003447, GWHGAORA036168, GWHGAORA001251, GWHGAORA059453, GWHGAORA039179, GWHGAORA034539, GWHGAORA027466, GWHGAORA018798, GWHGAORA000816, GWHGAORA001379, GWHGAORA015915,
GWHGAORA012893, GWHGAORA048269, GWHGAORA034633, GWHGAORA007538, GWHGAORA028979, GWHGAORA006779, GWHGAORA040202, GWHGAORA046579, GWHGAORA057586, GWHGAORA036367, GWHGAORA003576, GWHGAORA016553, GWHGAORA004196, GWHGAORA032154, GWHGAORA044364, GWHGAORA006293, GWHGAORA006777, GWHGAORA052875, GWHGAORA056600, GWHGAORA060336, GWHGAORA023471, GWHGAORA005521, GWHGAORA058807, GWHGAORA036172, GWHGAORA045189,
GWHGAORA007709, GWHGAORA049000, GWHGAORA010955, GWHGAORA002162, GWHGAORA012469, GWHGAORA030369, GWHGAORA063114, GWHGAORA064827, GWHGAORA004214, GWHGAORA004632, GWHGAORA042294, GWHGAORA048270, GWHGAORA053894, GWHGAORA039193, GWHGAORA057342, GWHGAORA053610, GWHGAORA003381, GWHGAORA045238, GWHGAORA001205, GWHGAORA044379, GWHGAORA046085, GWHGAORA057399, GWHGAORA044531, GWHGAORA040292, GWHGAORA003161,
GWHGAORA030056, GWHGAORA031677, GWHGAORA003971, GWHGAORA027162, GWHGAORA012894, GWHGAORA000119, GWHGAORA046057, GWHGAORA064579, GWHGAORA003573, GWHGAORA007537, GWHGAORA052260, GWHGAORA029627, GWHGAORA023264, GWHGAORA001077, GWHGAORA018988, GWHGAORA000207, GWHGAORA022181, GWHGAORA040992, GWHGAORA041499, GWHGAORA024139, GWHGAORA008908, GWHGAORA047779, GWHGAORA063761, GWHGAORA000911, GWHGAORA048810,
GWHGAORA036213, GWHGAORA016392, GWHGAORA052037, GWHGAORA040456, GWHGAORA000471, GWHGAORA036107, GWHGAORA058163, GWHGAORA036373, GWHGAORA064368, GWHGAORA043669, GWHGAORA057545, GWHGAORA036711, GWHGAORA048813, GWHGAORA029437, GWHGAORA038435, GWHGAORA035360, GWHGAORA018597, GWHGAORA041346, GWHGAORA041372, GWHGAORA000555, GWHGAORA051220, GWHGAORA009185, GWHGAORA000947, GWHGAORA057022, GWHGAORA000468,
GWHGAORA032638, GWHGAORA004912, GWHGAORA027429, GWHGAORA010918, GWHGAORA043301, GWHGAORA013250, GWHGAORA063138, GWHGAORA008448, GWHGAORA029720, GWHGAORA050329, GWHGAORA027463, GWHGAORA000102, GWHGAORA037314, GWHGAORA036184, GWHGAORA015363, GWHGAORA001305, GWHGAORA028866, GWHGAORA014374, GWHGAORA033108, GWHGAORA040891, GWHGAORA001610, GWHGAORA001370, GWHGAORA044490, GWHGAORA036175, GWHGAORA048812,
GWHGAORA008096, GWHGAORA027015, GWHGAORA001202, GWHGAORA053909, GWHGAORA025040, GWHGAORA062708, GWHGAORA011122, GWHGAORA016638, GWHGAORA000476, GWHGAORA019114, GWHGAORA062512, GWHGAORA046026, GWHGAORA015962, GWHGAORA042785, GWHGAORA048808, GWHGAORA010603, GWHGAORA024894, GWHGAORA025324, GWHGAORA041205, GWHGAORA000024, GWHGAORA033897, GWHGAORA061439, GWHGAORA042299, GWHGAORA019509, GWHGAORA032399,
GWHGAORA042220, GWHGAORA011264, GWHGAORA044117, GWHGAORA003635, GWHGAORA043435, GWHGAORA012498, GWHGAORA044076, GWHGAORA053780, GWHGAORA032398, GWHGAORA016842, GWHGAORA011227, GWHGAORA047542, GWHGAORA029968, GWHGAORA003443, GWHGAORA001390, GWHGAORA057435, GWHGAORA054451, GWHGAORA011386, GWHGAORA001380, GWHGAORA048442, GWHGAORA000324, GWHGAORA000078, GWHGAORA038441, GWHGAORA065478, GWHGAORA044710,
GWHGAORA038512, GWHGAORA004244, GWHGAORA057019, GWHGAORA059089, GWHGAORA063823, GWHGAORA010606, GWHGAORA015646, GWHGAORA042180, GWHGAORA010701, GWHGAORA053612, GWHGAORA022998, GWHGAORA038620, GWHGAORA008323, GWHGAORA045483, GWHGAORA035513, GWHGAORA033578, GWHGAORA040339, GWHGAORA016026, GWHGAORA008434, GWHGAORA009904, GWHGAORA055104, GWHGAORA022455, GWHGAORA026308, GWHGAORA063760, GWHGAORA064948,
GWHGAORA016164, GWHGAORA045547, GWHGAORA012557, GWHGAORA057479, GWHGAORA029214, GWHGAORA029442, GWHGAORA009705, GWHGAORA046514, GWHGAORA027790, GWHGAORA053848, GWHGAORA036613, GWHGAORA029829, GWHGAORA009028, GWHGAORA003112, GWHGAORA018070, GWHGAORA040385, GWHGAORA040382, GWHGAORA004123, GWHGAORA011505, GWHGAORA031945, GWHGAORA006369, GWHGAORA039851, GWHGAORA030723, GWHGAORA038107, GWHGAORA021998,
GWHGAORA025495, GWHGAORA026220, GWHGAORA036854, GWHGAORA029939, GWHGAORA032041, GWHGAORA029909, GWHGAORA053905, GWHGAORA016355, GWHGAORA017325, GWHGAORA043894, GWHGAORA063064, GWHGAORA008440, GWHGAORA048834, GWHGAORA001749, GWHGAORA016999, GWHGAORA004334, GWHGAORA058117, GWHGAORA001185, GWHGAORA034644, GWHGAORA018154, GWHGAORA028614, GWHGAORA006525, GWHGAORA016209, GWHGAORA063320, GWHGAORA064040,
GWHGAORA016508, GWHGAORA032396, GWHGAORA051321, GWHGAORA045004, GWHGAORA029738, GWHGAORA053465, GWHGAORA056680, GWHGAORA038168, GWHGAORA013079, GWHGAORA014243, GWHGAORA045191, GWHGAORA042547, GWHGAORA015769, GWHGAORA042403, GWHGAORA023604, GWHGAORA018063, GWHGAORA029645, GWHGAORA024566, GWHGAORA009940, GWHGAORA019120, GWHGAORA018975, GWHGAORA046053, GWHGAORA021875, GWHGAORA007200, GWHGAORA006761,
GWHGAORA062370, GWHGAORA013535, GWHGAORA041092, GWHGAORA036050, GWHGAORA028977, GWHGAORA001025, GWHGAORA012647, GWHGAORA044942, GWHGAORA000944, GWHGAORA048690, GWHGAORA027635, GWHGAORA031244, GWHGAORA038720, GWHGAORA049037, GWHGAORA058164, GWHGAORA007753, GWHGAORA033676, GWHGAORA009106, GWHGAORA023311, GWHGAORA004668, GWHGAORA055346, GWHGAORA035336, GWHGAORA059379, GWHGAORA057037, GWHGAORA015541,
GWHGAORA023273, GWHGAORA047167, GWHGAORA053704, GWHGAORA064725, GWHGAORA015039, GWHGAORA019680, GWHGAORA061842, GWHGAORA042303, GWHGAORA027036, GWHGAORA015325, GWHGAORA058794, GWHGAORA022483, GWHGAORA024337, GWHGAORA038590, GWHGAORA029734, GWHGAORA035957, GWHGAORA000048, GWHGAORA009294, GWHGAORA063840, GWHGAORA024221, GWHGAORA047353, GWHGAORA054719, GWHGAORA052627, GWHGAORA056248, GWHGAORA044480,
GWHGAORA043945, GWHGAORA035062, GWHGAORA052744, GWHGAORA011567, GWHGAORA019005, GWHGAORA001304, GWHGAORA029732, GWHGAORA057361, GWHGAORA022130, GWHGAORA042300, GWHGAORA009298, GWHGAORA031250, GWHGAORA037774, GWHGAORA047844, GWHGAORA049180, GWHGAORA010932, GWHGAORA010917, GWHGAORA023485, GWHGAORA005151, GWHGAORA025325, GWHGAORA029634, GWHGAORA018131, GWHGAORA017425, GWHGAORA011978, GWHGAORA019004,
GWHGAORA058081, GWHGAORA022200, GWHGAORA052573, GWHGAORA008435, GWHGAORA029771, GWHGAORA046821, GWHGAORA043726, GWHGAORA014376, GWHGAORA004377, GWHGAORA000015, GWHGAORA022478, GWHGAORA050017, GWHGAORA016171, GWHGAORA056868, GWHGAORA031409, GWHGAORA038606, GWHGAORA056452, GWHGAORA048823, GWHGAORA022199, GWHGAORA050344, GWHGAORA031589, GWHGAORA017367, GWHGAORA045270, GWHGAORA006606, GWHGAORA030483,
GWHGAORA065257, GWHGAORA048626, GWHGAORA009039, GWHGAORA029969, GWHGAORA000023, GWHGAORA017410, GWHGAORA019127, GWHGAORA036372, GWHGAORA035885, GWHGAORA056884, GWHGAORA033679, GWHGAORA034466, GWHGAORA016057, GWHGAORA024840, GWHGAORA013843, GWHGAORA017338, GWHGAORA056117, GWHGAORA029852, GWHGAORA003633, GWHGAORA056374, GWHGAORA029800, GWHGAORA008324, GWHGAORA021200, GWHGAORA026883, GWHGAORA029438,
GWHGAORA047986, GWHGAORA028978, GWHGAORA004854, GWHGAORA017774, GWHGAORA031649, GWHGAORA044522, GWHGAORA002587, GWHGAORA041008, GWHGAORA014692, GWHGAORA052262, GWHGAORA047474, GWHGAORA018442, GWHGAORA023395, GWHGAORA049605, GWHGAORA050422, GWHGAORA048630, GWHGAORA041099, GWHGAORA022743, GWHGAORA056546, GWHGAORA035852, GWHGAORA011388, GWHGAORA031450, GWHGAORA022768, GWHGAORA018252, GWHGAORA056794,
GWHGAORA041068, GWHGAORA053637, GWHGAORA009265, GWHGAORA001098, GWHGAORA033972, GWHGAORA011979, GWHGAORA028949, GWHGAORA055916, GWHGAORA041887, GWHGAORA043975, GWHGAORA029477, GWHGAORA056879, GWHGAORA021350, GWHGAORA021543, GWHGAORA053322, GWHGAORA000624, GWHGAORA022271, GWHGAORA016153, GWHGAORA038442, GWHGAORA012620, GWHGAORA018269, GWHGAORA012734, GWHGAORA019682, GWHGAORA053301, GWHGAORA035350,
GWHGAORA019791, GWHGAORA016577, GWHGAORA009698, GWHGAORA017844, GWHGAORA042337, GWHGAORA000285, GWHGAORA018532, GWHGAORA002266, GWHGAORA055462, GWHGAORA040844, GWHGAORA030053, GWHGAORA035027, GWHGAORA044749, GWHGAORA008597, GWHGAORA033488, GWHGAORA004909, GWHGAORA057363, GWHGAORA044841, GWHGAORA026451, GWHGAORA014535, GWHGAORA001753, GWHGAORA031982, GWHGAORA035392, GWHGAORA058082, GWHGAORA031696,
GWHGAORA028488, GWHGAORA003159, GWHGAORA032292, GWHGAORA014185, GWHGAORA015168, GWHGAORA038384, GWHGAORA044497, GWHGAORA016292, GWHGAORA028750, GWHGAORA015798, GWHGAORA004826, GWHGAORA013832, GWHGAORA046343, GWHGAORA042078, GWHGAORA040336, GWHGAORA009093, GWHGAORA056875, GWHGAORA044152, GWHGAORA024110, GWHGAORA014010, GWHGAORA059090, GWHGAORA052268, GWHGAORA008391, GWHGAORA022612, GWHGAORA064236,
GWHGAORA046721, GWHGAORA058343, GWHGAORA053360, GWHGAORA009206, GWHGAORA019593, GWHGAORA046472, GWHGAORA050874, GWHGAORA035973, GWHGAORA047157, GWHGAORA056729, GWHGAORA032296, GWHGAORA064619, GWHGAORA053652, GWHGAORA044685, GWHGAORA058270, GWHGAORA002191, GWHGAORA029796, GWHGAORA007094, GWHGAORA062688, GWHGAORA017018, GWHGAORA015799, GWHGAORA026700, GWHGAORA018266, GWHGAORA051730, GWHGAORA062692,
GWHGAORA001921, GWHGAORA044489, GWHGAORA057575, GWHGAORA003659, GWHGAORA004963, GWHGAORA033879, GWHGAORA011638, GWHGAORA008244, GWHGAORA008203, GWHGAORA057015, GWHGAORA057759, GWHGAORA047792, GWHGAORA038169, GWHGAORA033810, GWHGAORA041073, GWHGAORA029479, GWHGAORA025980, GWHGAORA009107, GWHGAORA008415, GWHGAORA021388, GWHGAORA059605, GWHGAORA050961, GWHGAORA033677, GWHGAORA030379, GWHGAORA009104,
GWHGAORA029117, GWHGAORA012521, GWHGAORA059577, GWHGAORA047909, GWHGAORA048924, GWHGAORA045424, GWHGAORA034219, GWHGAORA003449, GWHGAORA024330, GWHGAORA057713, GWHGAORA056327, GWHGAORA060261, GWHGAORA057465, GWHGAORA045670, GWHGAORA006752, GWHGAORA014934, GWHGAORA042909, GWHGAORA055403, GWHGAORA064293, GWHGAORA000611, GWHGAORA061668, GWHGAORA000016, GWHGAORA002569, GWHGAORA032096, GWHGAORA019681,
GWHGAORA050969, GWHGAORA059529, GWHGAORA006870, GWHGAORA010834, GWHGAORA042327, GWHGAORA055114, GWHGAORA059011, GWHGAORA048265, GWHGAORA049921, GWHGAORA011636, GWHGAORA018793, GWHGAORA047931, GWHGAORA006232, GWHGAORA010699, GWHGAORA013954, GWHGAORA009697, GWHGAORA057528, GWHGAORA041863, GWHGAORA048824, GWHGAORA028697, GWHGAORA029761, GWHGAORA021297, GWHGAORA013531, GWHGAORA053144, GWHGAORA018916,
GWHGAORA000544, GWHGAORA002199, GWHGAORA050691, GWHGAORA000235, GWHGAORA048765, GWHGAORA032709, GWHGAORA022163, GWHGAORA047158, GWHGAORA015800, GWHGAORA019718, GWHGAORA022160, GWHGAORA030815, GWHGAORA061494, GWHGAORA018130, GWHGAORA031406, GWHGAORA016949, GWHGAORA036955, GWHGAORA054258, GWHGAORA011861, GWHGAORA057346, GWHGAORA011526, GWHGAORA016657, GWHGAORA048809, GWHGAORA034809, GWHGAORA029973,
GWHGAORA038603, GWHGAORA005560, GWHGAORA041373, GWHGAORA001245, GWHGAORA027022, GWHGAORA036636, GWHGAORA031829, GWHGAORA052267, GWHGAORA026768, GWHGAORA056258, GWHGAORA052665, GWHGAORA051478, GWHGAORA027212, GWHGAORA021209, GWHGAORA002241, GWHGAORA017399, GWHGAORA009110, GWHGAORA006356, GWHGAORA000157, GWHGAORA022726, GWHGAORA046315, GWHGAORA013840, GWHGAORA033876, GWHGAORA013190, GWHGAORA017329

EC_3 hydrolases (642):
GWHGAORA056977 GWHGAORA061500 GWHGAORA029573 GWHGAORA026707 GWHGAORA043996 GWHGAORA015200 GWHGAORA046152 GWHGAORA032758 GWHGAORA006621 GWHGAORA062323 GWHGAORA001734 GWHGAORA037736 GWHGAORA050916 GWHGAORA000089 GWHGAORA037067 GWHGAORA065042 GWHGAORA017530 GWHGAORA061020 GWHGAORA032898 GWHGAORA008625 GWHGAORA023082 GWHGAORA051130 GWHGAORA037417 GWHGAORA038710 GWHGAORA045228
GWHGAORA018000 GWHGAORA049881 GWHGAORA014598 GWHGAORA051158 GWHGAORA047492 GWHGAORA047462 GWHGAORA030483 GWHGAORA013842 GWHGAORA048094 GWHGAORA041152 GWHGAORA011511 GWHGAORA007663 GWHGAORA001421 GWHGAORA040200 GWHGAORA062014 GWHGAORA003607 GWHGAORA032108 GWHGAORA029524 GWHGAORA011361 GWHGAORA019047 GWHGAORA034667 GWHGAORA019633 GWHGAORA064548 GWHGAORA027547 GWHGAORA060953
GWHGAORA004716 GWHGAORA063411 GWHGAORA016449 GWHGAORA041153 GWHGAORA000450 GWHGAORA035465 GWHGAORA019116 GWHGAORA015868 GWHGAORA030906 GWHGAORA039932 GWHGAORA051129 GWHGAORA031211 GWHGAORA048023 GWHGAORA022246 GWHGAORA042096 GWHGAORA056171 GWHGAORA045744 GWHGAORA019959 GWHGAORA048095 GWHGAORA008115 GWHGAORA065219 GWHGAORA019129 GWHGAORA005922 GWHGAORA034816 GWHGAORA022250
GWHGAORA001419 GWHGAORA042285 GWHGAORA038569 GWHGAORA057865 GWHGAORA053825 GWHGAORA061027 GWHGAORA001773 GWHGAORA034652 GWHGAORA048141 GWHGAORA042646 GWHGAORA012336 GWHGAORA016881 GWHGAORA046202 GWHGAORA018445 GWHGAORA003071 GWHGAORA029647 GWHGAORA011512 GWHGAORA034645 GWHGAORA029074 GWHGAORA005596 GWHGAORA035617 GWHGAORA027977 GWHGAORA032788 GWHGAORA048166 GWHGAORA038447
GWHGAORA019066 GWHGAORA011329 GWHGAORA044417 GWHGAORA003919 GWHGAORA000296 GWHGAORA008829 GWHGAORA015017 GWHGAORA056770 GWHGAORA006674 GWHGAORA046209 GWHGAORA042108 GWHGAORA049028 GWHGAORA042226 GWHGAORA064561 GWHGAORA029554 GWHGAORA044745 GWHGAORA042645 GWHGAORA035616 GWHGAORA045229 GWHGAORA060722 GWHGAORA064313 GWHGAORA031652 GWHGAORA020747 GWHGAORA021146 GWHGAORA046217
GWHGAORA045888 GWHGAORA015767 GWHGAORA038088 GWHGAORA023100 GWHGAORA046370 GWHGAORA009113 GWHGAORA027762 GWHGAORA065134 GWHGAORA046205 GWHGAORA052374 GWHGAORA058182 GWHGAORA006745 GWHGAORA062650 GWHGAORA049436 GWHGAORA011384 GWHGAORA020390 GWHGAORA018174 GWHGAORA003692 GWHGAORA006391 GWHGAORA008480 GWHGAORA048026 GWHGAORA013816 GWHGAORA000019 GWHGAORA001518 GWHGAORA021012
GWHGAORA006390 GWHGAORA004464 GWHGAORA017506 GWHGAORA025777 GWHGAORA006025 GWHGAORA011447 GWHGAORA029034 GWHGAORA057450 GWHGAORA059320 GWHGAORA011446 GWHGAORA032300 GWHGAORA037820 GWHGAORA026942 GWHGAORA045875 GWHGAORA035503 GWHGAORA007690 GWHGAORA047391 GWHGAORA016902 GWHGAORA001031 GWHGAORA064549 GWHGAORA063401 GWHGAORA022594 GWHGAORA056250 GWHGAORA014778 GWHGAORA029154
GWHGAORA010972 GWHGAORA041810 GWHGAORA051570 GWHGAORA026519 GWHGAORA063895 GWHGAORA000135 GWHGAORA029521 GWHGAORA064262 GWHGAORA050634 GWHGAORA006057 GWHGAORA001432 GWHGAORA060892 GWHGAORA021183 GWHGAORA048223 GWHGAORA030247 GWHGAORA037737 GWHGAORA056560 GWHGAORA011354 GWHGAORA029567 GWHGAORA048224 GWHGAORA055337 GWHGAORA008019 GWHGAORA037680 GWHGAORA046783 GWHGAORA009084
GWHGAORA034770 GWHGAORA000631 GWHGAORA018446 GWHGAORA056164 GWHGAORA059313 GWHGAORA030839 GWHGAORA058757 GWHGAORA008626 GWHGAORA049320 GWHGAORA000164 GWHGAORA030245 GWHGAORA062536 GWHGAORA063679 GWHGAORA051479 GWHGAORA053950 GWHGAORA042647 GWHGAORA046153 GWHGAORA037228 GWHGAORA000449 GWHGAORA005899 GWHGAORA063494 GWHGAORA063685 GWHGAORA008897 GWHGAORA042649 GWHGAORA056190
GWHGAORA012265 GWHGAORA036914 GWHGAORA012273 GWHGAORA057870 GWHGAORA041561 GWHGAORA030655 GWHGAORA034649 GWHGAORA056856 GWHGAORA032404 GWHGAORA038955 GWHGAORA020226 GWHGAORA058293 GWHGAORA021975 GWHGAORA041505 GWHGAORA030614 GWHGAORA053703 GWHGAORA019322 GWHGAORA021328 GWHGAORA052074 GWHGAORA057388 GWHGAORA013929 GWHGAORA029569 GWHGAORA000056 GWHGAORA051538 GWHGAORA063965
GWHGAORA028356 GWHGAORA011629 GWHGAORA046204 GWHGAORA025984 GWHGAORA023562 GWHGAORA056643 GWHGAORA048225 GWHGAORA056944 GWHGAORA021365 GWHGAORA055176 GWHGAORA062823 GWHGAORA000433 GWHGAORA030573 GWHGAORA054046 GWHGAORA021329 GWHGAORA034391 GWHGAORA030242 GWHGAORA023092 GWHGAORA005595 GWHGAORA061582 GWHGAORA056167 GWHGAORA036279 GWHGAORA063996 GWHGAORA000778 GWHGAORA027390
GWHGAORA062013 GWHGAORA007596 GWHGAORA021951 GWHGAORA015199 GWHGAORA048778 GWHGAORA007514 GWHGAORA056386 GWHGAORA035395 GWHGAORA055041 GWHGAORA026931 GWHGAORA045466 GWHGAORA045167 GWHGAORA000027 GWHGAORA021845 GWHGAORA005890 GWHGAORA011962 GWHGAORA047154 GWHGAORA007371 GWHGAORA037678 GWHGAORA038981 GWHGAORA065235 GWHGAORA019973 GWHGAORA019463 GWHGAORA037395 GWHGAORA000776
GWHGAORA019083 GWHGAORA003162 GWHGAORA016464 GWHGAORA020425 GWHGAORA023900 GWHGAORA052789 GWHGAORA004635 GWHGAORA026751 GWHGAORA056978 GWHGAORA030947 GWHGAORA020754 GWHGAORA005995 GWHGAORA001523 GWHGAORA065012 GWHGAORA027696 GWHGAORA025734 GWHGAORA051305 GWHGAORA056981 GWHGAORA045770 GWHGAORA047200 GWHGAORA023093 GWHGAORA022624 GWHGAORA023687 GWHGAORA053789 GWHGAORA020550
GWHGAORA035947 GWHGAORA064296 GWHGAORA049811 GWHGAORA050265 GWHGAORA015895 GWHGAORA010968 GWHGAORA061594 GWHGAORA057390 GWHGAORA006904 GWHGAORA021010 GWHGAORA040995 GWHGAORA062015 GWHGAORA035478 GWHGAORA033133 GWHGAORA057348 GWHGAORA055821 GWHGAORA039007 GWHGAORA045529 GWHGAORA032657 GWHGAORA038413 GWHGAORA058872 GWHGAORA028659 GWHGAORA027482 GWHGAORA010180 GWHGAORA034673
GWHGAORA012071 GWHGAORA016406 GWHGAORA030639 GWHGAORA007597 GWHGAORA053173 GWHGAORA055042 GWHGAORA038650 GWHGAORA063408 GWHGAORA023442 GWHGAORA002713 GWHGAORA015842 GWHGAORA003509 GWHGAORA015194 GWHGAORA034648 GWHGAORA049985 GWHGAORA015201 GWHGAORA063409 GWHGAORA031206 GWHGAORA016922 GWHGAORA063894 GWHGAORA055645 GWHGAORA049041 GWHGAORA000407 GWHGAORA019903 GWHGAORA033394
GWHGAORA002711 GWHGAORA031270 GWHGAORA055292 GWHGAORA022301 GWHGAORA063400 GWHGAORA033395 GWHGAORA020868 GWHGAORA011510 GWHGAORA027360 GWHGAORA030229 GWHGAORA017999 GWHGAORA056880 GWHGAORA049034 GWHGAORA003731 GWHGAORA042644 GWHGAORA030250 GWHGAORA056168 GWHGAORA018788 GWHGAORA009273 GWHGAORA039661 GWHGAORA006697 GWHGAORA029710 GWHGAORA047510 GWHGAORA015484 GWHGAORA003750
GWHGAORA000943 GWHGAORA022622 GWHGAORA006905 GWHGAORA012427 GWHGAORA054666 GWHGAORA054186 GWHGAORA043074 GWHGAORA046197 GWHGAORA049042 GWHGAORA028323 GWHGAORA011664 GWHGAORA011611 GWHGAORA021837 GWHGAORA000065 GWHGAORA042633 GWHGAORA038414 GWHGAORA055788 GWHGAORA059084 GWHGAORA030940 GWHGAORA041836 GWHGAORA022620 GWHGAORA061902 GWHGAORA006758 GWHGAORA045818 GWHGAORA036737
GWHGAORA026709 GWHGAORA033209 GWHGAORA020869 GWHGAORA022298 GWHGAORA065480 GWHGAORA063414 GWHGAORA000455 GWHGAORA034660 GWHGAORA008787 GWHGAORA043214 GWHGAORA057774 GWHGAORA010746 GWHGAORA022318 GWHGAORA048871 GWHGAORA063413 GWHGAORA058173 GWHGAORA029572 GWHGAORA006388 GWHGAORA014600 GWHGAORA049964 GWHGAORA041818 GWHGAORA002519 GWHGAORA035474 GWHGAORA009166 GWHGAORA050318
GWHGAORA040586 GWHGAORA016598 GWHGAORA000028 GWHGAORA048025 GWHGAORA028661 GWHGAORA037293 GWHGAORA019736 GWHGAORA001114 GWHGAORA001335 GWHGAORA015268 GWHGAORA065470 GWHGAORA030520 GWHGAORA051308 GWHGAORA033793 GWHGAORA048268 GWHGAORA049773 GWHGAORA055191 GWHGAORA027219 GWHGAORA056122 GWHGAORA056863 GWHGAORA052469 GWHGAORA052468 GWHGAORA003140 GWHGAORA008803 GWHGAORA002792
GWHGAORA015829 GWHGAORA028714 GWHGAORA040272 GWHGAORA042434 GWHGAORA032682 GWHGAORA003078 GWHGAORA013875 GWHGAORA016599 GWHGAORA041504 GWHGAORA022248 GWHGAORA057392 GWHGAORA061253 GWHGAORA054865 GWHGAORA043057 GWHGAORA042800 GWHGAORA057438 GWHGAORA053732 GWHGAORA025433 GWHGAORA037385 GWHGAORA043239 GWHGAORA021366 GWHGAORA042545 GWHGAORA042095 GWHGAORA020171 GWHGAORA021678
GWHGAORA000456 GWHGAORA057295 GWHGAORA046207 GWHGAORA030244 GWHGAORA063313 GWHGAORA009267 GWHGAORA044279 GWHGAORA029033 GWHGAORA058786 GWHGAORA017447 GWHGAORA032362 GWHGAORA063410 GWHGAORA006672 GWHGAORA038210 GWHGAORA029591 GWHGAORA050487 GWHGAORA057275 GWHGAORA063650 GWHGAORA008639 GWHGAORA006754 GWHGAORA002618 GWHGAORA005810 GWHGAORA023071 GWHGAORA017757 GWHGAORA022082
GWHGAORA004763 GWHGAORA054096 GWHGAORA034669 GWHGAORA055075 GWHGAORA035099 GWHGAORA026054 GWHGAORA017706 GWHGAORA048777 GWHGAORA043058 GWHGAORA043586 GWHGAORA005060 GWHGAORA042411 GWHGAORA002794 GWHGAORA043082 GWHGAORA029192 GWHGAORA047186 GWHGAORA020371 GWHGAORA000081 GWHGAORA029076 GWHGAORA006757 GWHGAORA023889 GWHGAORA048366 GWHGAORA021011 GWHGAORA038688 GWHGAORA004045
GWHGAORA037029 GWHGAORA055974 GWHGAORA022295 GWHGAORA060887 GWHGAORA030243 GWHGAORA025251 GWHGAORA001055 GWHGAORA002716 GWHGAORA015033 GWHGAORA007432 GWHGAORA006753 GWHGAORA022283 GWHGAORA019879 GWHGAORA031432 GWHGAORA037734 GWHGAORA022296 GWHGAORA058723 GWHGAORA030734 GWHGAORA060028 GWHGAORA029523 GWHGAORA058066 GWHGAORA063511 GWHGAORA047057 GWHGAORA043969 GWHGAORA004007
GWHGAORA026841 GWHGAORA030913 GWHGAORA035404 GWHGAORA063658 GWHGAORA062635 GWHGAORA042544 GWHGAORA062305 GWHGAORA049077 GWHGAORA005628 GWHGAORA022621 GWHGAORA047733 GWHGAORA007706 GWHGAORA023989 GWHGAORA063510 GWHGAORA029630 GWHGAORA004372 GWHGAORA003421 GWHGAORA045224 GWHGAORA048167 GWHGAORA052166 GWHGAORA000466 GWHGAORA065408 GWHGAORA035307 GWHGAORA053186 GWHGAORA022623
GWHGAORA048935 GWHGAORA010190 GWHGAORA038689 GWHGAORA002752 GWHGAORA047613 GWHGAORA054232 GWHGAORA016872 GWHGAORA003260 GWHGAORA009793 GWHGAORA029993 GWHGAORA007595 GWHGAORA063657 GWHGAORA004762 GWHGAORA058178 GWHGAORA001355 GWHGAORA052075 GWHGAORA018182 GWHGAORA016084 GWHGAORA057437 GWHGAORA065131 GWHGAORA042153 GWHGAORA034682 GWHGAORA003732 GWHGAORA019921 GWHGAORA025517
GWHGAORA062287 GWHGAORA038709 GWHGAORA049033 GWHGAORA015741 GWHGAORA005648 GWHGAORA012691 GWHGAORA048226 GWHGAORA029079 GWHGAORA046208 GWHGAORA047062 GWHGAORA001870 GWHGAORA029566 GWHGAORA030584 GWHGAORA059926 GWHGAORA003748 GWHGAORA029590 GWHGAORA002852

EC_4 lyases (142):
GWHGAORA000267, GWHGAORA001294, GWHGAORA001881, GWHGAORA002090, GWHGAORA002492, GWHGAORA003284, GWHGAORA004153, GWHGAORA004876, GWHGAORA005228, GWHGAORA005274, GWHGAORA005532, GWHGAORA005562, GWHGAORA005768, GWHGAORA007313, GWHGAORA007314, GWHGAORA007315, GWHGAORA007316, GWHGAORA008259, GWHGAORA008260, GWHGAORA008261, GWHGAORA010586, GWHGAORA010635, GWHGAORA010963, GWHGAORA011000, GWHGAORA011427,
GWHGAORA012990, GWHGAORA013219, GWHGAORA013231, GWHGAORA013233, GWHGAORA013235, GWHGAORA013237, GWHGAORA013255, GWHGAORA013257, GWHGAORA013258, GWHGAORA013279, GWHGAORA013921, GWHGAORA013922, GWHGAORA017476, GWHGAORA017490, GWHGAORA017527, GWHGAORA018271, GWHGAORA019649, GWHGAORA021493, GWHGAORA021562, GWHGAORA021761, GWHGAORA022495, GWHGAORA022929, GWHGAORA024104, GWHGAORA025373, GWHGAORA025525,
GWHGAORA025536, GWHGAORA026040, GWHGAORA027031, GWHGAORA027204, GWHGAORA027248, GWHGAORA027478, GWHGAORA027510, GWHGAORA027534, GWHGAORA027621, GWHGAORA027640, GWHGAORA027832, GWHGAORA028205, GWHGAORA028206, GWHGAORA028215, GWHGAORA029326, GWHGAORA029334, GWHGAORA029525, GWHGAORA029574, GWHGAORA030527, GWHGAORA030741, GWHGAORA032159, GWHGAORA033111, GWHGAORA033582, GWHGAORA033584, GWHGAORA033636,
GWHGAORA033725, GWHGAORA035371, GWHGAORA035719, GWHGAORA035724, GWHGAORA035725, GWHGAORA035766, GWHGAORA035768, GWHGAORA035769, GWHGAORA035771, GWHGAORA035772, GWHGAORA036468, GWHGAORA036718, GWHGAORA036781, GWHGAORA037478, GWHGAORA038246, GWHGAORA038467, GWHGAORA040347, GWHGAORA040466, GWHGAORA041245, GWHGAORA042590, GWHGAORA042757, GWHGAORA042947, GWHGAORA043391, GWHGAORA043394, GWHGAORA044199,
GWHGAORA045374, GWHGAORA045624, GWHGAORA048085, GWHGAORA049538, GWHGAORA049539, GWHGAORA050051, GWHGAORA050138, GWHGAORA050907, GWHGAORA052274, GWHGAORA052949, GWHGAORA052951, GWHGAORA053746, GWHGAORA053768, GWHGAORA053822, GWHGAORA054690, GWHGAORA055381, GWHGAORA055401, GWHGAORA055631, GWHGAORA055922, GWHGAORA055939, GWHGAORA055941, GWHGAORA055961, GWHGAORA057147, GWHGAORA057149, GWHGAORA057155,
GWHGAORA057156, GWHGAORA057638, GWHGAORA057778, GWHGAORA058846, GWHGAORA059488, GWHGAORA059904, GWHGAORA061034, GWHGAORA061048, GWHGAORA062133, GWHGAORA062972, GWHGAORA063037, GWHGAORA063038, GWHGAORA063778, GWHGAORA063780, GWHGAORA063781, GWHGAORA064008, GWHGAORA064009

EC_5 isomerases (45):
GWHGAORA064996 GWHGAORA001191 GWHGAORA015503 GWHGAORA060669 GWHGAORA020154 GWHGAORA027489 GWHGAORA031177 GWHGAORA042041 GWHGAORA024003 GWHGAORA061417 GWHGAORA049899 GWHGAORA005978 GWHGAORA023278 GWHGAORA061418 GWHGAORA054640 GWHGAORA027399 GWHGAORA001135 GWHGAORA022940 GWHGAORA023276 GWHGAORA061419 GWHGAORA061416 GWHGAORA045258 GWHGAORA022357 GWHGAORA023266 GWHGAORA037347
GWHGAORA053632 GWHGAORA060694 GWHGAORA044004 GWHGAORA005731 GWHGAORA023274 GWHGAORA055836 GWHGAORA054626 GWHGAORA018061 GWHGAORA051219 GWHGAORA043420 GWHGAORA061423 GWHGAORA051241 GWHGAORA031168 GWHGAORA023275 GWHGAORA026585 GWHGAORA025546 GWHGAORA018047 GWHGAORA061055 GWHGAORA015514 GWHGAORA020262

EC_6 ligases (17):
GWHGAORA000178, GWHGAORA000909, GWHGAORA001534, GWHGAORA004428, GWHGAORA012517, GWHGAORA017275, GWHGAORA018425, GWHGAORA019489, GWHGAORA025939, GWHGAORA032066, GWHGAORA032216, GWHGAORA032218, GWHGAORA041785, GWHGAORA044155, GWHGAORA044346, GWHGAORA053539, GWHGAORA063145

MapMan bin: Enzyme classification
Identifier: 50
Child terms with annotated genes: Enzyme classification > EC_1 oxidoreductases (1632); Enzyme classification > EC_2 transferases (2325); Enzyme classification > EC_3 hydrolases (642); Enzyme classification > EC_4 lyases (142); Enzyme classification > EC_5 isomerases (45); Enzyme classification > EC_6 ligases (17)
